CDP-diacylglycerol biosynthesis in Henningerozyma blattae CBS 6284

Class: Phospholipid metabolism. Proteins placed by automatic annotation (unreviewed entries).

Sub-pathway: CDP-diacylglycerol from sn-glycerol 3-phosphate
Step 3 of 3: phosphatidate cytidylyltransferase (EC 2.7.7.41). Genes: TBLA0G02890 (TBLA_0G02890, I2H774)
  a 1,2-diacyl-sn-glycero-3-phosphate + CTP + H(+) = a CDP-1,2-diacyl-sn-glycerol + diphosphate [RHEA:16229]

Not placed at a step:
Other members. Genes: TBLA0A05480 (TBLA_0A05480, I2GW39)
